# Aminobenzoate degradation - Tsukamurella sp. PLM1
KEGG pathway tsd00627
Organism: Tsukamurella sp. PLM1 (Prokaryotes > Bacteria > Actinomycetota > Tsukamurella)
Genes are placed on KEGG's reference pathway by orthology. The organism may not use every step.
Class: Metabolism > Xenobiotics biodegradation and metabolism

Reactions:
Benzoyl phosphate => Benzoate. Benzoyl phosphate + H2O <=> Benzoate + Orthophosphate (R01421, EC 3.6.1.7). Catalysed by acylphosphatase: MTP03_17360.
Crotonoyl-CoA => (S)-3-Hydroxybutanoyl-CoA. (S)-3-Hydroxybutanoyl-CoA <=> Crotonoyl-CoA + H2O (R03026, EC 4.2.1.17). Catalysed by enoyl-CoA hydratase: paaG_1 (MTP03_34360).
Thiobenzamide => Thiobenzamide S-oxide. Thiobenzamide + Oxygen + NADPH + H+ <=> Thiobenzamide S-oxide + NADP+ + H2O (R07836, EC 1.14.13.-). Catalysed by monooxygenase: MTP03_43700.
Thiobenzamide S-oxide => Thiobenzamide S,S-dioxide. Thiobenzamide S-oxide + NADPH + H+ + Oxygen <=> Thiobenzamide S,S-dioxide + NADP+ + H2O (R07837, EC 1.14.13.-). Catalysed by monooxygenase: MTP03_43700.
Benzamide => Benzoate. Benzamide + H2O <=> Benzoate + Ammonia (R05590, EC 3.5.1.4). Catalysed by amidase: amiE_2 (MTP03_32830), amiE_1 (MTP03_04630), MTP03_06080.
